# Chromatin organisation > DNA methylation > RNA-directed DNA methylation (RdDM) pathway > RDR2-polymerase accessory protein (CLSY1/2)

Organism: Lactuca sativa
Source: MapMan bin assignment (PLAZA 5.0)

Genes assigned to this bin (2):
- Lsat_1_v5_gn_8_13481
- Lsat_1_v5_gn_8_13121

Identifier: 12.5.1.10
Parent bin: Chromatin organisation > DNA methylation > RNA-directed DNA methylation (RdDM) pathway
